Organism: Faecalibaculum rodentium. Proteins placed by automatic annotation (unreviewed entries).

Sub-pathway: 5-phospho-alpha-D-ribose 1-diphosphate from D-ribose 5-phosphate (route I)
Step 1 of 1: ribose-phosphate diphosphokinase (EC 2.7.6.1). Genes: prs (AALO17_27540, A0A140DZ11)
  D-ribose 5-phosphate + ATP = 5-phospho-alpha-D-ribose 1-diphosphate + AMP + H(+) [RHEA:15609]

Not placed at a step:
Member: phosphopentomutase (EC 5.4.2.7). Genes: deoB (AALO17_01320, A0A140DRI9)
  alpha-D-ribose 1-phosphate = D-ribose 5-phosphate [RHEA:18793]
  2-deoxy-alpha-D-ribose 1-phosphate = 2-deoxy-D-ribose 5-phosphate [RHEA:27658]

Pathway: 5-phospho-alpha-D-ribose 1-diphosphate biosynthesis (metabolic intermediate biosynthesis) in Faecalibaculum rodentium.
